D-ribose degradation in Bifidobacterium tibiigranuli

Class: Carbohydrate metabolism. Proteins placed by automatic annotation (unreviewed entries).

Sub-pathway: D-ribose 5-phosphate from beta-D-ribopyranose
Step 2 of 2: ribokinase (EC 2.7.1.15). Genes: rbsK (DDE84_02400, A0A5N6RZJ9), rbsK (DDE84_06000, A0A5N6S4D5)
  D-ribose + ATP = D-ribose 5-phosphate + ADP + H(+) [RHEA:13697]
